A KEGG organism pathway
Organism: Tetraodon nigroviridis (spotted green pufferfish) (Eukaryotes > Animals > Fishes > other Teleostei)
The steps and any description are KEGG's general ones. This genome's genes are matched to them by orthology.
Only part of this genome's gene assignments is listed here.

Interactions and regulation (reference wiring, genes placed by orthology)
  GSTEN00021083G001 [COL1A] group (GSTEN00021083G001 [COL1A], GSTEN00026986G001 [COL1A], GSTEN00032966G001 [COL1A], GSTEN00009982G001 [COL4A], GSTEN00009985G001 [COL4A], GSTEN00021178G001 [COL4A], GSTEN00026001G001 [COL4A], GSTEN00026005G001 [COL4A], GSTEN00003823G001 [COL6A], GSTEN00015103G001 [COL6A], GSTEN00015104G001 [COL6A], GSTEN00030523G001 [COL6A], GSTEN00033122G001 [COL6A], GSTEN00004893G001 [COL9A], GSTEN00017516G001 [COL9A], GSTEN00023682G001 [COL9A], GSTEN00026186G001 [COL9A], GSTEN00030712G001 [COL9A]) activates the complex of GSTEN00015212G001 [ITGB1]/GSTEN00016578G001 [ITGB1] + GSTEN00014462G001 [ITGA1].
  GSTEN00023819G001 [LAMB1] group (GSTEN00023819G001 [LAMB1], GSTEN00023820G001 [LAMB1], GSTEN00025698G001 [LAMB1], GSTEN00025282G001 [LAMA1_2], GSTEN00025286G001 [LAMA1_2], GSTEN00030428G001 [LAMA1_2], GSTEN00030430G001 [LAMA1_2]) activates the complex of GSTEN00015212G001 [ITGB1]/GSTEN00016578G001 [ITGB1] + GSTEN00014462G001 [ITGA1].
  GSTEN00021083G001 [COL1A] group activates the complex of GSTEN00029598G001 [ITGA2] + GSTEN00015212G001 [ITGB1]/GSTEN00016578G001 [ITGB1].
  GSTEN00023819G001 [LAMB1] group activates the complex of GSTEN00029598G001 [ITGA2] + GSTEN00015212G001 [ITGB1]/GSTEN00016578G001 [ITGB1].
  GSTEN00031621G001 [FN1] activates the complex of GSTEN00034070G001 [ITGA8] + GSTEN00015212G001 [ITGB1]/GSTEN00016578G001 [ITGB1].
  GSTEN00020055G001 [TN]/GSTEN00028391G001 [TN] activates the complex of GSTEN00034070G001 [ITGA8] + GSTEN00015212G001 [ITGB1]/GSTEN00016578G001 [ITGB1].
  GSTEN00031621G001 [FN1] activates the complex of GSTEN00035882G001 [ITGAV] + GSTEN00021802G001 [ITGB3]/GSTEN00022070G001 [ITGB3].
  GSTEN00035591G001 [VWF] activates the complex of GSTEN00035882G001 [ITGAV] + GSTEN00021802G001 [ITGB3]/GSTEN00022070G001 [ITGB3].
  GSTEN00021083G001 [COL1A] group activates GSTEN00011022G001 [SDC4].
  GSTEN00031621G001 [FN1] activates GSTEN00011022G001 [SDC4].
  GSTEN00022276G001 [CHAD] activates the complex of GSTEN00029598G001 [ITGA2] + GSTEN00015212G001 [ITGB1]/GSTEN00016578G001 [ITGB1].
  GSTEN00023819G001 [LAMB1] group activates the complex of GSTEN00024112G001 [ITGA3] + GSTEN00015212G001 [ITGB1]/GSTEN00016578G001 [ITGB1].
  GSTEN00022976G001 [THBS1] group (GSTEN00022976G001 [THBS1], GSTEN00032374G001 [THBS1], GSTEN00019091G001 [THBS2S], GSTEN00026676G001 [THBS2S], GSTEN00028664G001 [THBS2S], GSTEN00030728G001 [THBS2S]) activates the complex of GSTEN00024112G001 [ITGA3] + GSTEN00015212G001 [ITGB1]/GSTEN00016578G001 [ITGB1].
  GSTEN00021083G001 [COL1A] group activates the complex of GSTEN00024112G001 [ITGA3] + GSTEN00015212G001 [ITGB1]/GSTEN00016578G001 [ITGB1].
  GSTEN00020055G001 [TN]/GSTEN00028391G001 [TN] activates GSTEN00015212G001 [ITGB1]/GSTEN00016578G001 [ITGB1].
  GSTEN00021083G001 [COL1A] group activates GSTEN00015212G001 [ITGB1]/GSTEN00016578G001 [ITGB1].
  GSTEN00023819G001 [LAMB1] group activates GSTEN00015212G001 [ITGB1]/GSTEN00016578G001 [ITGB1].
  GSTEN00020055G001 [TN]/GSTEN00028391G001 [TN] activates the complex of GSTEN00035882G001 [ITGAV] + GSTEN00021802G001 [ITGB3]/GSTEN00022070G001 [ITGB3].
  GSTEN00022976G001 [THBS1] group activates the complex of GSTEN00035882G001 [ITGAV] + GSTEN00021802G001 [ITGB3]/GSTEN00022070G001 [ITGB3].
  GSTEN00031621G001 [FN1] activates GSTEN00021802G001 [ITGB3]/GSTEN00022070G001 [ITGB3].
  GSTEN00035591G001 [VWF] activates GSTEN00021802G001 [ITGB3]/GSTEN00022070G001 [ITGB3].
  GSTEN00022976G001 [THBS1] group activates GSTEN00021802G001 [ITGB3]/GSTEN00022070G001 [ITGB3].
  GSTEN00022976G001 [THBS1] group activates GSTEN00011022G001 [SDC4].
  GSTEN00020055G001 [TN]/GSTEN00028391G001 [TN] activates GSTEN00011022G001 [SDC4].
  GSTEN00023819G001 [LAMB1] group activates GSTEN00016068G001 [SV2] group (GSTEN00016068G001 [SV2], GSTEN00017382G001 [SV2], GSTEN00019515G001 [SV2], GSTEN00022418G001 [SV2], GSTEN00025235G001 [SV2], GSTEN00028687G001 [SV2]).
  GSTEN00031621G001 [FN1] activates the complex of GSTEN00024112G001 [ITGA3] + GSTEN00015212G001 [ITGB1]/GSTEN00016578G001 [ITGB1].
  GSTEN00031621G001 [FN1] activates the complex of GSTEN00005396G001 [ITGA4] + GSTEN00015212G001 [ITGB1]/GSTEN00016578G001 [ITGB1].
  GSTEN00021083G001 [COL1A] group activates the complex of GSTEN00036565G001 [ITGA10]/GSTEN00036630G001 [ITGA10] + GSTEN00015212G001 [ITGB1]/GSTEN00016578G001 [ITGB1].
  GSTEN00021083G001 [COL1A] group activates the complex of GSTEN00003736G001 [ITGA11]/GSTEN00018128G001 [ITGA11] + GSTEN00015212G001 [ITGB1]/GSTEN00016578G001 [ITGB1].
  GSTEN00031621G001 [FN1] activates the complex of GSTEN00035882G001 [ITGAV] + GSTEN00015212G001 [ITGB1]/GSTEN00016578G001 [ITGB1].
  GSTEN00031621G001 [FN1] activates the complex of GSTEN00018000G001 [ITGB6] + GSTEN00035882G001 [ITGAV].
  GSTEN00022976G001 [THBS1] group activates GSTEN00021524G001 [CD36].
  GSTEN00031621G001 [FN1] activates the complex of GSTEN00007454G001 [ITGA5]/GSTEN00023558G001 [ITGA5] + GSTEN00015212G001 [ITGB1]/GSTEN00016578G001 [ITGB1].
  GSTEN00023819G001 [LAMB1] group activates the complex of GSTEN00020949G001 [ITGA6]/GSTEN00029239G001 [ITGA6]/GSTEN00031433G001 [ITGA6] + GSTEN00015212G001 [ITGB1]/GSTEN00016578G001 [ITGB1].
  GSTEN00020055G001 [TN]/GSTEN00028391G001 [TN] activates the complex of GSTEN00018000G001 [ITGB6] + GSTEN00035882G001 [ITGAV].
  GSTEN00021083G001 [COL1A] group activates GSTEN00035882G001 [ITGAV].
  GSTEN00031621G001 [FN1] activates GSTEN00035882G001 [ITGAV].
  GSTEN00023819G001 [LAMB1] group activates GSTEN00035882G001 [ITGAV].
  GSTEN00023819G001 [LAMB1] group activates GSTEN00009405G001 [DAG1]/GSTEN00033210G001 [DAG1].
  GSTEN00023819G001 [LAMB1] group activates the complex of GSTEN00027615G001 [ITGA7] + GSTEN00015212G001 [ITGB1]/GSTEN00016578G001 [ITGB1].
  GSTEN00031621G001 [FN1] activates GSTEN00005396G001 [ITGA4].
  GSTEN00023819G001 [LAMB1] group activates the complex of GSTEN00021715G001 [ITGB4] + GSTEN00020949G001 [ITGA6]/GSTEN00029239G001 [ITGA6]/GSTEN00031433G001 [ITGA6].

Genes
  GSTEN00035591G001: unnamed protein product [K03900]
  GSTEN00019091G001: unnamed protein product [K04659]
  GSTEN00026676G001: unnamed protein product [K04659]
  GSTEN00028664G001: unnamed protein product [K04659]
  GSTEN00030728G001: unnamed protein product [K04659]
  GSTEN00023819G001: unnamed protein product [K05636]
  GSTEN00023820G001: unnamed protein product [K05636]
  GSTEN00025698G001: unnamed protein product [K05636]
  GSTEN00025282G001: unnamed protein product [K05637]
  GSTEN00025286G001: unnamed protein product [K05637]
  GSTEN00030428G001: unnamed protein product [K05637]
  GSTEN00030430G001: unnamed protein product [K05637]
  GSTEN00031621G001: unnamed protein product [K05717]
  GSTEN00015212G001: unnamed protein product [K05719]
  GSTEN00016578G001: unnamed protein product [K05719]
  GSTEN00021083G001: unnamed protein product [K06236]
  GSTEN00026986G001: unnamed protein product [K06236]
  GSTEN00032966G001: unnamed protein product [K06236]
  GSTEN00009982G001: unnamed protein product [K06237]
  GSTEN00009985G001: unnamed protein product [K06237]
  GSTEN00021178G001: unnamed protein product [K06237]
  GSTEN00026001G001: unnamed protein product [K06237]
  GSTEN00026005G001: unnamed protein product [K06237]
  GSTEN00003823G001: unnamed protein product [K06238]
  GSTEN00015103G001: unnamed protein product [K06238]
  GSTEN00015104G001: unnamed protein product [K06238]
  GSTEN00030523G001: unnamed protein product [K06238]
  GSTEN00033122G001: unnamed protein product [K06238]
  GSTEN00022276G001: unnamed protein product [K06248]
  GSTEN00020055G001: unnamed protein product [K06252]
  GSTEN00028391G001: unnamed protein product [K06252]
  GSTEN00016068G001: unnamed protein product [K06258]
  GSTEN00017382G001: unnamed protein product [K06258]
  GSTEN00019515G001: unnamed protein product [K06258]
  GSTEN00022418G001: unnamed protein product [K06258]
  GSTEN00025235G001: unnamed protein product [K06258]
  GSTEN00028687G001: unnamed protein product [K06258]
  GSTEN00021524G001: unnamed protein product [K06259]
  GSTEN00009405G001: unnamed protein product [K06265]
  GSTEN00033210G001: unnamed protein product [K06265]
  GSTEN00014462G001: unnamed protein product [K06480]
  GSTEN00029598G001: unnamed protein product [K06481]
  GSTEN00024112G001: unnamed protein product [K06482]
  GSTEN00005396G001: unnamed protein product [K06483]
  GSTEN00007454G001: unnamed protein product [K06484]
  GSTEN00023558G001: unnamed protein product [K06484]
  GSTEN00020949G001: unnamed protein product [K06485]
  GSTEN00029239G001: unnamed protein product [K06485]
  GSTEN00031433G001: unnamed protein product [K06485]
  GSTEN00035882G001: unnamed protein product [K06487]
  GSTEN00021802G001: unnamed protein product [K06493]
  GSTEN00022070G001: unnamed protein product [K06493]
  GSTEN00021715G001: unnamed protein product [K06525]
  GSTEN00027615G001: unnamed protein product [K06583]
  GSTEN00034070G001: unnamed protein product [K06584]
  GSTEN00036565G001: unnamed protein product [K06586]
  GSTEN00036630G001: unnamed protein product [K06586]
  GSTEN00003736G001: unnamed protein product [K06587]
  GSTEN00018128G001: unnamed protein product [K06587]
  GSTEN00021756G001: unnamed protein product [K06588]
  GSTEN00018000G001: unnamed protein product [K06589]
  GSTEN00004893G001: unnamed protein product [K08131]
  GSTEN00017516G001: unnamed protein product [K08131]
  GSTEN00023682G001: unnamed protein product [K08131]
  GSTEN00026186G001: unnamed protein product [K08131]
  GSTEN00030712G001: unnamed protein product [K08131]
  GSTEN00011022G001: unnamed protein product [K16338]
  GSTEN00022976G001: unnamed protein product [K16857]
  GSTEN00032374G001: unnamed protein product [K16857]

Name of this pathway: ECM-receptor interaction - Tetraodon nigroviridis (spotted green pufferfish)
KEGG pathway tng04512
Class: Environmental Information Processing > Signaling molecules and interaction
